Organism: Rattus norvegicus (translated from human by orthology)

Regulation collected from pathway and interaction resources:
1. [this gene product] ([this gene product]) acts on [this gene product] [HINT, Kinexus, iPTMnet; PMID 15319445, 15808862, 18287029, 9099695]
2. A6K2L5 acts on [this gene product] [Kinexus, SPIKE; PMID 14981536, 16186805, 17145710]
3. Prkaca activates [this gene product] [SIGNOR; PMID 30017192]
4. Prkca acts on [this gene product] [PhosphoSite; PMID 30017192]
5. Signalling regulators without a cited paper, each activates [this gene product]: A6HJ62, F7EYG9, F7FAC1, Hras, Map3k7, Nras, Stat5b [Wang]
6. A6HJ62 induces transcription of [this gene product] [DoRothEA-A, ExTRI, GEREDB, KEGG, KEGG-MEDICUS, RegNetwork, SIGNOR, TRED, DoRothEA confidence A; PMID 11564778, 14695224, 15498859, 16146838]
7. A0A0G2JSI8 induces transcription of [this gene product] [ExTRI, HTRIdb; PMID 13679438, 20610535]
8. A6JLE7 induces transcription of [this gene product] [Pavlidis2021; PMID 27165742]
9. A6K0R2 induces transcription of [this gene product] [ExTRI, GOA, SIGNOR; PMID 17327400]
10. Abl1 induces transcription of [this gene product] [TRRUST; PMID 15145216]
11. Epas1 regulates transcription of [this gene product] [PAZAR; PMID 20061373]
12. Erg induces transcription of [this gene product] [ExTRI, NTNU.Curated, SIGNOR, TRRUST, DoRothEA confidence D; PMID 22140532]
13. F7FAC1 induces transcription of [this gene product] [KEGG, KEGG-MEDICUS, RegNetwork, TRED, TRRUST, DoRothEA confidence A; PMID 10068671]
14. Foxp3 regulates transcription of [this gene product] [HTRIdb; PMID 20554955]
15. Transcription factors without a cited paper, each induces transcription of [this gene product]: F7EYG9 [KEGG, KEGG-MEDICUS, ReMap, DoRothEA confidence B]; Sp1 [ENCODE-distal, HOCOMOCO, ReMap, TFactS, TRRD, DoRothEA confidence A]; Stat5b [KEGG, KEGG-MEDICUS, RegNetwork, TRED, DoRothEA confidence A]
16. Phosphorylation at Ser97 by [this gene product] [KEA; PMID 9099695]
17. Phosphorylation at Tyr218 by A6K2L5 [PhosphoSite]
18. Phosphorylation at Ser280 by [this gene product] [KEA; PMID 9099695]
19. Binding partners, no direction known: Egfr [HINT, Lit-BM-17; PMID 24658140, 25402006]

Target: Pim1
Identifier: P26794
Protein name: Serine/threonine-protein kinase pim-1